Phospholipid biosynthesis in Muriicola soli MMS17-SY002

Genome GCF_004139715.1 (Bacteroidota); 4 of 8 orthologous groups present.

- PlsC, 1-acyl-sn-glycerol-3-phosphate acyltransferase (COG0204; EC 2.3.1.51): EQY75_RS03860 (WP_129603034.1, 269 aa), EQY75_RS04110 (WP_129606941.1, 178 aa), EQY75_RS09135 (WP_165200608.1, 346 aa), EQY75_RS13785 (WP_129606795.1, 245 aa)
  a 1-acyl-sn-glycero-3-phosphate + an acyl-CoA = a 1,2-diacyl-sn-glycero-3-phosphate + CoA
- Cls, Phosphatidylserine/phosphatidylglycerophosphate/cardiolipin synthase (COG1502; EC 2.7.8.8): EQY75_RS03230 (WP_129602833.1, 468 aa)
  a CDP-1,2-diacyl-sn-glycerol + L-serine = a 1,2-diacyl-sn-glycero-3-phospho-L-serine + CMP + H(+)
- Psd, Phosphatidylserine decarboxylase (COG0688; EC 4.1.1.65): EQY75_RS02465 (WP_129602572.1, 221 aa), EQY75_RS05040 (WP_129603438.1, 423 aa)
  a 1,2-diacyl-sn-glycero-3-phospho-L-serine + H(+) = a 1,2-diacyl-sn-glycero-3-phosphoethanolamine + CO2
- PgpB, Membrane-associated phospholipid phosphatase (COG0671; EC 3.1.3.27): EQY75_RS02300 (WP_129602512.1, 190 aa), EQY75_RS08875 (WP_129605096.1, 189 aa)
  a 1,2-diacyl-sn-glycero-3-phospho-(1'-sn-glycero-3'-phosphate) + H2O = a 1,2-diacyl-sn-glycero-3-phospho-(1'-sn-glycerol) + phosphate
Not found in this genome: PlsB (COG2937), CdsA (COG0575), PgsA (COG0558), PgpA (COG1267)
